Fatty acid biosynthesis in Biomaibacter acetigenes

Class: Lipid metabolism. Proteins placed by automatic annotation (unreviewed entries).

Member: beta-ketoacyl-[acyl-carrier-protein] synthase III (EC 2.3.1.180); branched-chain beta-ketoacyl-[acyl-carrier-protein] synthase (EC 2.3.1.300). Genes: fabH (D2962_07130, A0A3G2R6E6)
  malonyl-[ACP] + acetyl-CoA + H(+) = 3-oxobutanoyl-[ACP] + CO2 + CoA [RHEA:12080]
  2-methylpropanoyl-CoA + malonyl-[ACP] + H(+) = 4-methyl-3-oxopentanoyl-[ACP] + CO2 + CoA [RHEA:42268]
  3-methylbutanoyl-CoA + malonyl-[ACP] + H(+) = 5-methyl-3-oxohexanoyl-[ACP] + CO2 + CoA [RHEA:42272]
  (2S)-2-methylbutanoyl-CoA + malonyl-[ACP] + H(+) = (4S)-4-methyl-3-oxohexanoyl-[ACP] + CO2 + CoA [RHEA:42276]
Member: 3-oxoacyl-[acyl-carrier-protein] reductase (EC 1.1.1.100). Genes: fabG (D2962_07150, A0A3G2R4Y5)
  a (3R)-hydroxyacyl-[ACP] + NADP(+) = a 3-oxoacyl-[ACP] + NADPH + H(+) [RHEA:17397]
Member: beta-ketoacyl-[acyl-carrier-protein] synthase I (EC 2.3.1.41); beta-ketoacyl-[acyl-carrier-protein] synthase II (EC 2.3.1.179). Genes: fabF (D2962_07160, A0A3G2R4P6)
  a fatty acyl-[ACP] + malonyl-[ACP] + H(+) = a 3-oxoacyl-[ACP] + holo-[ACP] + CO2 [RHEA:22836]
  (9Z)-hexadecenoyl-[ACP] + malonyl-[ACP] + H(+) = 3-oxo-(11Z)-octadecenoyl-[ACP] + holo-[ACP] + CO2 [RHEA:55040]
Other members. Genes: acpP (D2962_07155, A0A3G2R4V2)
